Cellular hexose transport

Organism: Mus musculus
Source: Reactome R-MMU-189200; GO: hexose transmembrane transport (GO:0008645)

Inferred computationally, by protein orthology, from the curated human pathway; names of forms and residue numbers follow that pathway's proteins.

Part of: SLC-mediated transmembrane transport

Evidence (PubMed): 16186415, 18660845, 15546855, 12568659, 11780753

Steps, following the curated links (steps without a link are placed after those that make their inputs):

Step 1. GLUT1 tetramer binds 4xATP
Inputs: 4 ATP [cytosol] + GLUT1 / SLC2A1 tetramer [plasma membrane]
Outputs: GLUT1:ATP tetramer [plasma membrane]
Where:
  GLUT1 / SLC2A1 tetramer = complex of 4 SLC2A1
  GLUT1:ATP tetramer = complex of ATP, GLUT1 / SLC2A1 tetramer
Evidence (PubMed): 17635959

Step 2. GLUT1:ATP tetramer dissociates to GLUT1 tetramer and 4xATP
Inputs: GLUT1:ATP tetramer [plasma membrane]
Outputs: 4 ATP [cytosol] + GLUT1 / SLC2A1 tetramer [plasma membrane]
Evidence (PubMed): 17635959
Next: step 3

Step 3. GLUT1 (SLC2A1) tetramer transports Glc from extracellular region to cytosol
Inputs: Glc [extracellular region]
Outputs: Glc [cytosol]
Catalysed by: GLUT1 / SLC2A1 tetramer [plasma membrane], D-glucose transmembrane transporter activity
Positive regulators: FGF21 [extracellular region]
Inhibited by: ATP [cytosol]
Where:
  Glc = D-glucopyranose
Evidence (PubMed): 11425315, 11681785, 15902306

Step 4. Glucose is secreted across the plasma membrane
Inputs: Glc [cytosol]
Outputs: Glc [extracellular region]
Catalysed by: GLUT2 / SLC2A2 tetramer [plasma membrane], D-glucose transmembrane transporter activity
Where:
  GLUT2 / SLC2A2 tetramer = complex of 4 SLC2A2
Evidence (PubMed): 9354798, 9751501, 8457197

Step 5. GLUT14 (SLC2A14) tetramer transports Glc from extracellular region to cytosol
Inputs: Glc [extracellular region]
Outputs: Glc [cytosol]
Catalysed by: GLUT14 / SLC2A14 tetramer [plasma membrane], D-glucose transmembrane transporter activity
Where:
  GLUT14 / SLC2A14 tetramer = complex of 4 SLC2A14 (Slc2a3)
Evidence (PubMed): 12504846

Step 6. SLC50A1 transports Glc from cytosol to extracellular region
Inputs: Glc [cytosol]
Outputs: Glc [extracellular region]
Catalysed by: Slc50a1 [plasma membrane], sugar transmembrane transporter activity
Evidence (PubMed): 21107422, 26650681

Step 7. GLUT3 (SLC2A3) tetramer transports Glc from extracellular region to cytosol
Inputs: Glc [extracellular region]
Outputs: Glc [cytosol]
Catalysed by: GLUT3 / SLC2A3 tetramer [plasma membrane], D-glucose transmembrane transporter activity
Where:
  GLUT3 / SLC2A3 tetramer = complex of 4 SLC2A3
Evidence (PubMed): 8457197

Step 8. Co-transport (influx) of glucose and Na+ ions by SLC5As, NAGLT1
Inputs: Na+ [extracellular region] + Glc [extracellular region]
Outputs: Glc [cytosol] + Na+ [cytosol]
Catalysed by: SLC5As, NAGLT1 [plasma membrane], D-glucose:sodium symporter activity
Where:
  SLC5As, NAGLT1 = any of SLC5A2, Slc5a4a, SLC5A9, SLC5A1, NAGLT1 (Slc60a2b)
Evidence (PubMed): 1415574, 12590146, 14614622

Step 9. GLUT4 (SLC2A4) tetramer transports Glc from extracellular region to cytosol
Inputs: Glc [extracellular region]
Outputs: Glc [cytosol]
Catalysed by: GLUT4 / SLC2A4 tetramer [plasma membrane], D-glucose transmembrane transporter activity
Where:
  GLUT4 / SLC2A4 tetramer = complex of 4 Slc2a4
Evidence (PubMed): 1756912, 11994746, 1918382, 2656669

Step 10. SLC45A3 transports Glc from extracellular region to cytosol
Inputs: Glc [extracellular region]
Outputs: Glc [cytosol]
Catalysed by: Slc45a3 [plasma membrane], sugar transmembrane transporter activity
Evidence (PubMed): 11245466, 22521588, 14997204

Step 11. SLC5A2 cotransports Na+ and glucose from extracellular region to cytosol
Inputs: Na+ [extracellular region] + Glc [extracellular region]
Outputs: Glc [cytosol] + Na+ [cytosol]
Catalysed by: SLC5A2 [plasma membrane], D-glucose:sodium symporter activity
Evidence (PubMed): 12885248, 20616166, 11133510, 14614622, 15607332

Step 12. GLUT2 (SLC2A2) tetramer transports Glc from extracellular region to cytosol
Inputs: Glc [extracellular region]
Outputs: Glc [cytosol]
Catalysed by: GLUT2 / SLC2A2 tetramer [plasma membrane], D-glucose transmembrane transporter activity
Evidence (PubMed): 11780755, 9354798, 9751501, 10987651, 8457197

Step 13. Glucose transport by class III GLUTs
Inputs: Glc [extracellular region]
Outputs: Glc [cytosol]
Catalysed by: GLUT6,8,10,12 [plasma membrane], D-glucose transmembrane transporter activity
Where:
  GLUT6,8,10,12 = any of Slc2a10, Slc2a12, SLC2A6, SLC2A8
Evidence (PubMed): 10970791, 10821868, 11247674, 11832379, 16550171

Step 14. SLC5A10 cotransports Na+ with Man, Fru from extracellular region to cytosol
Inputs: Na+ [extracellular region] + Fru, Man [extracellular region]
Outputs: Na+ [cytosol] + Fru, Man [cytosol]
Catalysed by: Slc5a10 [plasma membrane], solute:sodium symporter activity
Where:
  Fru, Man = any of Fru, Man
  Fru = D-fructose
  Man = D-mannopyranose
Evidence (PubMed): 22212718

Step 15. SLC2A9 transports Fru, Glc, urate
Inputs: Fru,Glc,urate [extracellular region]
Outputs: Fru,Glc,urate [cytosol]
Catalysed by: SLC2A9 [plasma membrane], transmembrane transporter activity
Where:
  Fru,Glc,urate = any of Fru, Glc, urate
  urate = 7,9-dihydro-1H-purine-2,6,8(3H)-trione
Evidence (PubMed): 18327257, 14739288, 10860667

Step 16. Co-transport (influx) of glucose/mannose and Na+ ions by SGLT4
Inputs: Na+ [extracellular region] + hexoses transported by SGLT4 [extracellular region]
Outputs: hexoses transported by SGLT4 [cytosol] + Na+ [cytosol]
Catalysed by: SLC5A9 [plasma membrane], low-affinity D-glucose:sodium symporter activity
Where:
  hexoses transported by SGLT4 = any of Glc, Man
Evidence (PubMed): 15607332

Step 17. SLC5A2 binds gliflozins
Inputs: gliflozins [extracellular region] + SLC5A2 [plasma membrane]
Outputs: SLC5A2:gliflozins [plasma membrane]
Where:
  gliflozins = any of MK-8835, TA-7284, BMS-512148, LX4211, BI 10773, CSG452, ASP1941
  MK-8835 = ertugliflozin [Guide to Pharmacology:8376]
  TA-7284 = canagliflozin [Guide to Pharmacology:4582]
  BMS-512148 = dapagliflozin [Guide to Pharmacology:4594]
  LX4211 = sotagliflozin [Guide to Pharmacology:8312]
  BI 10773 = empagliflozin [Guide to Pharmacology:4754]
  CSG452 = tofogliflozin [Guide to Pharmacology:9395]
  ASP1941 = ipragliflozin [Guide to Pharmacology:9394]
  SLC5A2:gliflozins = complex of gliflozins, SLC5A2
Evidence (PubMed): 22139434, 22739142, 21940664, 17050778, 20518806, 21449606, 22355316, 26246672, 31400090, 18063724, 22889351, 32627380, 21985634

Step 18. GLUT7 and GLUT11 transport glucose and fructose
Inputs: hexoses transported by GLUT7/11 [extracellular region]
Outputs: hexoses transported by GLUT7/11 [cytosol]
Catalysed by: SLC2A7 [plasma membrane], sugar transmembrane transporter activity
Where:
  hexoses transported by GLUT7/11 = any of Fru, Glc
Evidence (PubMed): 16154905, 11583593, 11741323, 15033637

Genes (19): Fgf21, Slc2a1, Slc2a10, Slc2a12, Slc2a2, Slc2a3, Slc2a4, Slc2a6, Slc2a7, Slc2a8, Slc2a9, Slc45a3, Slc50a1, Slc5a1, Slc5a10, Slc5a2, Slc5a4a, Slc5a9, Slc60a2b